Organism: Pseudomonas taeanensis MS-3. Proteins placed by automatic annotation (unreviewed entries).

Sub-pathway: ppGpp from GDP
Step 1 of 1: guanosine-3',5'-bis(diphosphate) 3'-diphosphatase (EC 3.1.7.2). Genes: TMS3_0103685 (A0A0A1YME3)
  guanosine 3',5'-bis(diphosphate) + H2O = GDP + diphosphate + H(+) [RHEA:14253]

Pathway: ppGpp biosynthesis (purine metabolism) in Pseudomonas taeanensis MS-3.
